Hypericibacter-adhaerens (paromita98/RECONSTRUCTION-OF-GENOME-SCALE-METABOLIC-MODEL): L-asparagine biosynthesis III (tRNA-dependent)
Organism: Hypericibacter adhaerens
5 reactions and 15 genes.

- H2O + L-Glutamine -> NH3 + L-Glutamate in the cytosol. L-Glutamine amidohydrolase (EC 3.5.1.38, 3.5.1.2), encoded by NZ_CP042582_1_4037389_4038069.
- H2O + D-Glutamine -> NH3 + D-Glutamate in the cytosol. D-Glutamine amidohydrolase (EC 3.5.1.38, 3.5.1.2), encoded by NZ_CP042582_1_4037389_4038069.
- ATP + L-Aspartate + tRNA(Asp) <-> PPi + H+ + AMP + L-Aspartyl-tRNA(Asp) in the cytosol. L-Aspartate:tRNA(Asp) ligase (AMP-forming) (EC 6.1.1.23, 6.1.1.12), encoded by NZ_CP042582_1_3465887_3464115.
- ATP + L-Aspartate + tRNA(Asn) -> PPi + H+ + AMP + Asp-tRNA(Asn) in the cytosol. L-Aspartate:tRNAAsn ligase (AMP-forming) (EC 6.1.1.23), encoded by NZ_CP042582_1_3465887_3464115.
- 2 H2O + ATP + L-Glutamine + Asp-tRNA(Asn) -> Phosphate + 2 H+ + ADP + L-Glutamate + L-Asparagine + tRNA(Asn) in the cytosol. asparaginyl-tRNA synthase (glutamine-hydrolysing) (EC 6.3.5.6), encoded by (NZ_CP042582_1_1076365_1074977 or NZ_CP042582_1_1440955_1439597 or NZ_CP042582_1_2463853_2465196 or NZ_CP042582_1_3422796_3421339 or NZ_CP042582_1_3455505_3454099 or NZ_CP042582_1_3993628_3995010 or NZ_CP042582_1_3995054_3996439 or NZ_CP042582_1_4216310_4214895 or NZ_CP042582_1_4517993_4519372 or NZ_CP042582_1_4998554_4999975 or NZ_CP042582_1_74892_73543 or NZ_CP042582_1_768443_767067) and NZ_CP042582_1_3421267_3419873.

Genes: NZ_CP042582_1_4037389_4038069, NZ_CP042582_1_3465887_3464115, NZ_CP042582_1_1076365_1074977, NZ_CP042582_1_1440955_1439597, NZ_CP042582_1_2463853_2465196, NZ_CP042582_1_3422796_3421339, NZ_CP042582_1_3455505_3454099, NZ_CP042582_1_3993628_3995010, NZ_CP042582_1_3995054_3996439, NZ_CP042582_1_4216310_4214895, NZ_CP042582_1_4517993_4519372, NZ_CP042582_1_4998554_4999975, NZ_CP042582_1_74892_73543, NZ_CP042582_1_768443_767067, NZ_CP042582_1_3421267_3419873